A KEGG organism pathway
Organism: Lysobacter gummosus (Prokaryotes > Bacteria > other Gammaproteobacteria > Lysobacter)
Projected from a reference pathway through KEGG orthologs, so not all of it need apply to this organism.

Genes
* LG3211_2415: ku protein [K10979]
* ligD (LG3211_2416): DNA ligase D [K01971; EC 6.5.1.1]

This pathway is Non-homologous end-joining - Lysobacter gummosus.
KEGG pathway lgu03450
Class: Genetic Information Processing > Replication and repair
